FMN biosynthesis in Thermococcus camini

Class: Cofactor biosynthesis. Proteins placed by automatic annotation (unreviewed entries).

Sub-pathway: FMN from riboflavin (CTP route)
Step 1 of 1: CTP-dependent riboflavin kinase (EC 2.7.1.161). Genes: ribK (TIRI35C_0934, A0A7G2DAQ1)
  riboflavin + CTP = CDP + FMN + H(+) [RHEA:25021]
